Menaquinone biosynthesis in Martelella mediterranea

Class: Quinol/quinone metabolism. Proteins placed by automatic annotation (unreviewed entries).

Sub-pathway: menaquinol from 1,4-dihydroxy-2-naphthoate
Step 2 of 2: demethylmenaquinone methyltransferase (EC 2.1.1.163); 2-methoxy-6-polyprenyl-1,4-benzoquinol methylase (EC 2.1.1.201). Genes: ubiE (EDC90_100587, A0A4R3NWW7)
  a 2-demethylmenaquinol + S-adenosyl-L-methionine = a menaquinol + S-adenosyl-L-homocysteine + H(+) [RHEA:42640]
  a 2-methoxy-6-(all-trans-polyprenyl)benzene-1,4-diol + S-adenosyl-L-methionine = a 5-methoxy-2-methyl-3-(all-trans-polyprenyl)benzene-1,4-diol + S-adenosyl-L-homocysteine + H(+) [RHEA:28286]
